Nucleotide Metabolism in Acidipropionibacterium thoenii DSM 20276
Subsystem of EMBL GEMs Acidipropionibacterium thoenii DSM 20276, a genome-scale metabolic model of Acidipropionibacterium thoenii DSM 20276. It holds 3 reactions and 3 genes.
The model file names no subsystems; reactions are grouped by the subsystem or pathway that their identifiers have in BiGG, VMH, KEGG or MetaCyc, so a group may be only a fragment of its pathway.

1. Adenylate kinase (Inorganic triphosphate), EC 2.7.4.3
   AMP + Inorganic triphosphate ⇌ ADP + Diphosphate  (cytosol)
   Genes: WP_027587875.1

2. CTP synthase  NH3, EC 6.3.4.2
   ATP + Ammonium + UTP → ADP + CTP + 2 H+ + Phosphate  (cytosol)
   Genes: WP_027587283.1

3. 5-Methylcytosine aminohydrolase, EC 3.5.4.1
   H+ + H2O + 5-Methylcytosine ⇌ Ammonium + Thymine  (cytosol)
   Genes: WP_027587038.1